Purine nucleoside salvage in Persephonella marina EX-H1

Class: Purine metabolism. Proteins placed by automatic annotation (unreviewed entries).

Member: purine-nucleoside phosphorylase (EC 2.4.2.1). Genes: mtnP (PERMA_0933, C0QPX3)
  a purine D-ribonucleoside + phosphate = a purine nucleobase + alpha-D-ribose 1-phosphate [RHEA:19805]
